Organism: Glycine max
Source: MapMan bin assignment (MapMan store resource 533)

Purines (126):
- LOC100796331 (adenylate kinase 5, chloroplastic)
- LOC100809808 (guanylate kinase 2)
- LOC100791357 (N6-mAMP deaminase)
- LOC100780748 (probable apyrase 6)
- LOC100797997 (ureidoglycolate hydrolase)
- LOC100777619 (probable adenylate kinase 1, chloroplastic)
- UR9 (uricase-2 isozyme 1)
- LOC100801209 (phosphoribosylaminoimidazole-succinocarboxamide synthase, chloroplastic)
- LOC100792329 (adenylosuccinate synthetase 2, chloroplastic)
- LOC100818572 (probable phosphoribosylformylglycinamidine synthase, chloroplastic/mitochondrial)
- LOC100779881 (probable adenylate kinase 1, chloroplastic)
- LOC100814541 (guanylate kinase 3, chloroplastic)
- LOC100037484 (hypoxanthine-guanine phosphoribosyltransferase-like)
- LOC100305792 (uncharacterized LOC100305792)
- glyma.14g108000
- LOC100796383 (5'-nucleotidase domain-containing protein 4)
- LOC100787924 (adenine/guanine permease AZG1)
- LOC100780260 (bifunctional purine biosynthesis protein PurH)
- LOC100801720 (amidophosphoribosyltransferase 1)
- LOC100785018 (guanosine deaminase)
- LOC100780728 (adenine phosphoribosyltransferase 1, chloroplastic)
- LOC100778491 (adenine/guanine permease AZG2)
- LOC100780790 (bifunctional purine biosynthesis protein PurH)
- LOC100818830 (adenylate kinase 5, chloroplastic)
- LOC100794993 (GMP synthase [glutamine-hydrolyzing])
- LOC100784486 (phosphoribosylglycinamide formyltransferase, chloroplastic)
- LOC100808931 (guanylate kinase 1)
- LOC100788368 (putative transthyretin-like S-allantoin synthase)
- LOC100787182 (phosphoribosylaminoimidazole carboxylase, chloroplastic)
- AAH (allantoate amidohydrolase)
- LOC100794589 (probable phosphoribosylformylglycinamidine synthase, chloroplastic/mitochondrial)
- LOC102659768 (AMP deaminase)
- LOC100784111 (probable adenylate kinase 7, mitochondrial)
- LOC100820230 (guanosine deaminase)
- LOC100818276 (adenine phosphoribosyltransferase 5)
- LOC100786625 (adenine/guanine permease AZG1)
- LOC100800309 (xanthine dehydrogenase 1)
- LOC100810609 (adenine phosphoribosyltransferase 2-like)
- LOC100801056
- LOC100500436 (cytidine and deoxycytidylate deaminase zinc-binding domain-containing protein)
- LOC100775389 (adenine phosphoribosyltransferase 5)
- LOC100781406 (guanylate kinase 3, chloroplastic)
- PUR1 (glutamine phosphoribosylpyrophosphate amidotransferase)
- LOC100803676 (N6-mAMP deaminase)
- UR2 (uricase-2 isozyme 2)
- AAH2 (allantoate deiminase 2)
- LOC100527163 (guanylate kinase 2)
- LOC100787754 (probable uridine nucleosidase 2)
- LOC100805369 (phosphoribosylaminoimidazole-succinocarboxamide synthase, chloroplastic)
- LOC102665764 (probable apyrase 6)
- LOC100819342
- LOC100796088 (allantoinase)
- LOC100810561 (adenosine kinase 2)
- LOC100797730 (amidophosphoribosyltransferase, chloroplastic)
- LOC100797251 (probable ADP,ATP carrier protein At5g56450)
- LOC100777103 (adenine phosphoribosyltransferase 1)
- LOC100526858 (uncharacterized LOC100526858)
- LOC100817607 (phosphoribosylformylglycinamidine cyclo-ligase, chloroplastic/mitochondrial)
- LOC100791848 (adenylate kinase 4)
- LOC100806446 (probable apyrase 6)
- LOC100305493 (cytidine/deoxycytidylate deaminase family protein)
- LOC100798899
- LOC100818533 (adenylosuccinate lyase)
- LOC100527067 (nucleoside deaminase superfamily protein)
- LOC547628 (inosine-5'-monophosphate dehydrogenase)
- glyma.06g171800
- LOC100788041 (uncharacterized LOC100788041)
- LOC100787563 (uridine nucleosidase 1-like)
- LOC100819333 (uncharacterized LOC100819333)
- LOC100800098 ((S)-ureidoglycine aminohydrolase)
- LOC100790268 (adenylate kinase 4)
- LOC100818561 (adenylate kinase 1, chloroplastic)
- LOC100793831 (probable AMP deaminase)
- glyma.10g247800
- LOC100790263 (phosphoribosylformylglycinamidine cyclo-ligase, chloroplastic/mitochondrial)
- LOC100814787 (5'-nucleotidase domain-containing protein 4)
- LOC100809727 (allantoinase)
- LOC100817390 (uncharacterized LOC100817390)
- LOC102666238 (adenylate kinase 1, chloroplastic)
- LOC100807764 (probable ADP,ATP carrier protein At5g56450)
- glyma.12g036100
- LOC100781644 ((S)-ureidoglycine aminohydrolase)
- LOC100816644 (guanosine deaminase)
- LOC100784933
- glyma.18g127300
- LOC100791919 (amidophosphoribosyltransferase, chloroplastic)
- IMPDH1 (inosine monophosphate dehydrogenase)
- LOC100786290 (AMP deaminase)
- PUR3 (glycinamide ribonucleotide transformylase)
- LOC100810258 (allantoinase)
- LOC100797579 (putative ureidoglycolate amidohydrolase)
- LOC100814972 (adenylate kinase 4)
- LOC100499904 (uncharacterized LOC100499904)
- glyma.13g071100
- LOC100819932 (adenine/guanine permease AZG1)
- LOC100801737 (adenosine kinase 2-like)
- LOC100795029 (allantoinase)
- LOC100812377 (phosphoribosylaminoimidazole carboxylase, chloroplastic)
- LOC100805930 (uric acid degradation bifunctional protein TTL-like)
- glyma.17g015300
- LOC100791569 (adenine phosphoribosyltransferase 4)
- LOC100819865 (uncharacterized LOC100819865)
- LOC100808299 (adenine/guanine permease AZG2)
- LOC100780391 (adenosine kinase 2-like)
- LOC100784319 (probable adenylate kinase 2, chloroplastic-like)
- LOC100784021 (probable adenylate kinase 7, mitochondrial)
- LOC100812448 (GMP synthase [glutamine-hydrolyzing])
- LOC100801575 (adenylosuccinate lyase)
- LOC100306411 (adenine phosphoribosyl transferase)
- LOC100816689 (xanthine dehydrogenase 1)
- LOC100789965 (AMP deaminase)
- LOC100804545 (probable uridine nucleosidase 2)
- LOC100789494 (adenosine kinase 2)
- LOC100811618 (adenylosuccinate synthetase 2, chloroplastic)
- LOC100812658 (guanylate kinase 2)
- LOC100793438 (5'-nucleotidase domain-containing protein 4)
- LOC100801604
- glyma.12g142700
- LOC100788148 (adenine/guanine permease AZG1)
- LOC100807287 (probable apyrase 6)
- LOC100818908 (uridine nucleosidase 1)
- LOC100790431 (adenine phosphoribosyltransferase 4)
- LOC100305603 (uncharacterized LOC100305603)
- LOC100797406 (hypoxanthine-guanine phosphoribosyltransferase)
- PURD (phosphoribosylamine--glycine ligase)
- LOC100812607 (N6-mAMP deaminase)

Pyrimidines (65):
LOC100781745, LOC100818990, LOC100815210, LOC100777904, LOC100800054, LOC100793465, glyma.04g154700, LOC100804017, LOC100815285, LOC100797953, LOC100787097, LOC100500111, LOC100797867, LOC100792258, LOC100787103, LOC100806842, glyma.17g012700, LOC100306603, LOC100797537, LOC100815584, LOC100805857, LOC100819867, LOC100819821, glyma.10g195000, LOC100777369,
LOC100788720, LOC100786137, LOC100802353, LOC100780005, LOC106794571, LOC100527893, LOC100780481, LOC100803453, LOC100792563, LOC100816209, glyma.10g095800, LOC100776931, LOC100788470, LOC100170738, LOC100799980, LOC100797583, LOC100795350, LOC100795266, LOC100797877, LOC100170733, LOC100798205, LOC100780526, LOC100807008, LOC100801351, LOC100783159,
LOC100806168, LOC100796746, LOC100804632, glyma.08g177500, LOC100819563, LOC100800162, LOC100804389, LOC100500185, LOC100778080, LOC100781590, glyma.17g214000, glyma.05g047200, LOC100780880, LOC100802354, LOC100816167

Deoxynucleotides (33):
LOC100789564, LOC100788658, LOC100792003, LOC100786329, glyma.17g130300, LOC547709, LOC100803621, LOC100527141, LOC100796230, LOC100781341, LOC548020, LOC100527475, LOC100779885, LOC100500478, LOC100782126, glyma.14g164200, LOC100813201, LOC100791639, LOC100799545, LOC100790224, LOC100778161, LOC100796869, LOC547521, DHFR-TS, LOC100818437,
LOC100786311, glyma.20g045900, LOC547948, glyma.03g109500, LOC100820622, LOC100811753, LOC100809756, LOC100794055

MapMan bin: Nucleotide metabolism
Identifier: 6
Child terms with annotated genes: Nucleotide metabolism > purines (126); Nucleotide metabolism > pyrimidines (65); Nucleotide metabolism > deoxynucleotides (33)
